A KEGG organism pathway
Organism: Tsukamurella pulmonis (Prokaryotes > Bacteria > Actinomycetota > Tsukamurella)
The steps and any description are KEGG's general ones. This genome's genes are matched to them by orthology.

Genes
- pcrA (TPB0596_09090): DNA helicase [K03657; EC 5.6.2.4]
- TPB0596_14070: ATP-dependent DNA helicase [K03657; EC 5.6.2.4]
- TPB0596_14150: DNA helicase [K03657; EC 5.6.2.4]
- xseA (TPB0596_35650): exodeoxyribonuclease 7 large subunit [K03601; EC 3.1.11.6]
- TPB0596_35660: hypothetical protein [K03602; EC 3.1.11.6]
- TPB0596_31710: hypothetical protein [K03111]
- ssb (TPB0596_45560): single-stranded DNA-binding protein [K03111]
- TPB0596_19030: DNA-directed DNA polymerase [K02337; EC 2.7.7.7]
- dnaN (TPB0596_00030): DNA polymerase III subunit beta [K02338; EC 2.7.7.7]
- TPB0596_43770: hypothetical protein [K02343; EC 2.7.7.7]
- TPB0596_16670: hypothetical protein [K02340; EC 2.7.7.7]
- TPB0596_42390: DNA polymerase III subunit delta' [K02341; EC 2.7.7.7]
- TPB0596_18300: hypothetical protein [K02342; EC 2.7.7.7]
- ligA (TPB0596_15830): DNA ligase A [K01972; EC 6.5.1.2]

Name of this pathway: Mismatch repair - Tsukamurella pulmonis
KEGG pathway tpul03430
Class: Genetic Information Processing > Replication and repair
